Pathway: Pentose phosphate pathway - Shewanella oncorhynchi
KEGG pathway sog00030
Organism: Shewanella oncorhynchi (Prokaryotes > Bacteria > other Gammaproteobacteria > Shewanella)
Projected from a reference pathway through KEGG orthologs, so not all of it need apply to this organism.
Class: Metabolism > Carbohydrate metabolism

The pentose phosphate pathway is a process of glucose turnover that produces NADPH as reducing equivalents and pentoses as essential parts of nucleotides. There are two different phases in the pathway. One is irreversible oxidative phase in which glucose-6P is converted to ribulose-5P by oxidative decarboxylation, and NADPH is generated. The other is reversible non-oxidative phase in which phosphorylated sugars are interconverted to generate xylulose-5P, ribulose-5P, and ribose-5P. Phosphoribosyl pyrophosphate (PRPP) formed from ribose-5P is an activated compound used in the biosynthesis of histidine and purine/pyrimidine nucleotides. This pathway map also shows the Entner-Doudoroff pathway where 6-P-gluconate is dehydrated and then cleaved into pyruvate and glyceraldehyde-3P.

Pentose phosphate pathway (Pentose phosphate cycle) (module M00004, complete in this genome)
1) beta-D-Glucose 6-phosphate => D-Glucono-1,5-lactone 6-phosphate. beta-D-Glucose 6-phosphate + NADP+ <=> D-Glucono-1,5-lactone 6-phosphate + NADPH + H+ (R02736, EC 1.1.1.363, 1.1.1.49). Catalysed by glucose-6-phosphate 1-dehydrogenase: zwf (RA178_11850). Alternatively: beta-D-Glucose 6-phosphate + NAD+ <=> D-Glucono-1,5-lactone 6-phosphate + NADH + H+ (R10907, EC 1.1.1.363). Catalysed by glucose-6-phosphate 1-dehydrogenase: zwf.
2) D-Glucono-1,5-lactone 6-phosphate => 6-Phospho-D-gluconate. D-Glucono-1,5-lactone 6-phosphate + H2O <=> 6-Phospho-D-gluconate (R02035, EC 3.1.1.31). Catalysed by 6-phosphogluconolactonase: pgl (RA178_11845).
3) 6-Phospho-D-gluconate => D-Ribulose 5-phosphate. 6-Phospho-D-gluconate + NADP+ <=> D-Ribulose 5-phosphate + CO2 + NADPH + H+ (R01528, EC 1.1.1.44). Catalysed by 6-phosphogluconate dehydrogenase: gndA (RA178_07805). Alternatively: 6-Phospho-D-gluconate + NAD+ <=> D-Ribulose 5-phosphate + CO2 + NADH + H+ (R10221, EC 1.1.1.343). Catalysed by 6-phosphogluconate dehydrogenase: gndA.
4) D-Ribulose 5-phosphate <=> D-Xylulose 5-phosphate (R01529, EC 5.1.3.1). Catalysed by ribulose-phosphate 3-epimerase: rpe (RA178_20735).
5) From the product of step 3: D-Ribulose 5-phosphate <=> D-Ribose 5-phosphate. D-Ribose 5-phosphate <=> D-Ribulose 5-phosphate (R01056, EC 5.3.1.6). Catalysed by ribose 5-phosphate isomerase A: rpiA (RA178_05040).
6) D-Ribose 5-phosphate + D-Xylulose 5-phosphate <=> Sedoheptulose 7-phosphate + D-Glyceraldehyde 3-phosphate. Sedoheptulose 7-phosphate + D-Glyceraldehyde 3-phosphate <=> D-Ribose 5-phosphate + D-Xylulose 5-phosphate (R01641, EC 2.2.1.1). Catalysed by transketolase: tkt (RA178_17855).
7) Sedoheptulose 7-phosphate + D-Glyceraldehyde 3-phosphate <=> D-Erythrose 4-phosphate + D-Fructose 6-phosphate (R08575, EC 2.2.1.2). Catalysed by transaldolase: tal (RA178_16740).
8) D-Erythrose 4-phosphate + D-Xylulose 5-phosphate <=> D-Fructose 6-phosphate + D-Glyceraldehyde 3-phosphate. D-Fructose 6-phosphate + D-Glyceraldehyde 3-phosphate <=> D-Erythrose 4-phosphate + D-Xylulose 5-phosphate (R01067, EC 2.2.1.1). Catalysed by transketolase: tkt.
9) D-Fructose 6-phosphate <=> alpha-D-Glucose 6-phosphate. alpha-D-Glucose 6-phosphate <=> D-Fructose 6-phosphate (R13199, EC 5.3.1.9). Catalysed by glucose-6-phosphate isomerase: pgi (RA178_16745).
10) alpha-D-Glucose 6-phosphate <=> beta-D-Glucose 6-phosphate (R02739, EC 5.3.1.9). Catalysed by glucose-6-phosphate isomerase: pgi.

Entner-Doudoroff pathway, glucose-6P => glyceraldehyde-3P + pyruvate (module M00008, complete in this genome)
1) beta-D-Glucose 6-phosphate => D-Glucono-1,5-lactone 6-phosphate. Reaction R02736 (zwf), as in step 1 of module M00004.
2) D-Glucono-1,5-lactone 6-phosphate => 6-Phospho-D-gluconate. Reaction R02035 (pgl), as in step 2 of module M00004.
3) 6-Phospho-D-gluconate => 2-Dehydro-3-deoxy-6-phospho-D-gluconate. 6-Phospho-D-gluconate <=> 2-Dehydro-3-deoxy-6-phospho-D-gluconate + H2O (R02036, EC 4.2.1.12). Catalysed by phosphogluconate dehydratase: edd (RA178_11840).
4) 2-Dehydro-3-deoxy-6-phospho-D-gluconate <=> D-Glyceraldehyde 3-phosphate + Pyruvate (R05605, EC 4.1.2.14). Catalysed by 2-dehydro-3-deoxyphosphogluconate aldolase / (4S)-4-hydroxy-2-oxoglutarate aldolase: RA178_11835.

Further reactions
* D-Fructose 1,6-bisphosphate <=> D-Glyceraldehyde 3-phosphate. D-Fructose 1,6-bisphosphate <=> Glycerone phosphate + D-Glyceraldehyde 3-phosphate (R01068, EC 4.1.2.13). Catalysed by fructose-bisphosphate aldolase, class II: fba (RA178_17840).
* D-Ribose 5-phosphate <=> 5-Phospho-alpha-D-ribose 1-diphosphate. ATP + D-Ribose 5-phosphate <=> AMP + 5-Phospho-alpha-D-ribose 1-diphosphate (R01049, EC 2.7.6.1). Catalysed by ribose-phosphate pyrophosphokinase: prs (RA178_08920), RA178_18250.
* D-Xylulose 5-phosphate => D-Glyceraldehyde 3-phosphate. D-Xylulose 5-phosphate + Orthophosphate <=> Acetyl phosphate + D-Glyceraldehyde 3-phosphate + H2O (R01621, EC 4.1.2.9). Catalysed by xylulose-5-phosphate/fructose-6-phosphate phosphoketolase: RA178_16730.
* D-Fructose 1,6-bisphosphate => D-Fructose 6-phosphate. D-Fructose 1,6-bisphosphate + H2O <=> D-Fructose 6-phosphate + Orthophosphate (R00762, EC 3.1.3.11). Catalysed by fructose-1,6-bisphosphatase I: RA178_18770.
* alpha-D-Glucose 6-phosphate <=> beta-D-Fructose 6-phosphate (R02740, EC 5.3.1.9). Catalysed by glucose-6-phosphate isomerase: pgi.
* D-Gluconic acid => 6-Phospho-D-gluconate. ATP + D-Gluconic acid <=> ADP + 6-Phospho-D-gluconate (R01737, EC 2.7.1.12). Catalysed by gluconokinase: RA178_20625.
* D-Glucose => D-Glucono-1,5-lactone. D-Glucose + Quinone <=> D-Glucono-1,5-lactone + Hydroquinone (R00305, EC 1.1.5.9). Catalysed by glucose dehydrogenase: RA178_12965.
* D-Ribose <=> D-Ribose 5-phosphate. ATP + D-Ribose <=> ADP + D-Ribose 5-phosphate (R01051, EC 2.7.1.15). Catalysed by ribokinase: rbsK (RA178_18390).
* alpha-D-Ribose 1-phosphate <=> D-Ribose 5-phosphate (R01057, EC 5.4.2.2, 5.4.2.7). Catalysed by phosphoglucomutase: pgm (RA178_11770); phosphopentomutase: RA178_05665.
* 2-Deoxy-D-ribose 1-phosphate <=> 2-Deoxy-D-ribose 5-phosphate (R02749, EC 5.4.2.7). Catalysed by phosphopentomutase: RA178_05665.
* 2-Deoxy-D-ribose 5-phosphate <=> D-Glyceraldehyde 3-phosphate. 2-Deoxy-D-ribose 5-phosphate <=> D-Glyceraldehyde 3-phosphate + Acetaldehyde (R01066, EC 4.1.2.4). Catalysed by deoxyribose-phosphate aldolase: deoC (RA178_05655).
* Deoxyribose <=> 2-Deoxy-D-ribose 5-phosphate. 2-Deoxy-D-ribose 5-phosphate + ADP <=> Deoxyribose + ATP (R02750, EC 2.7.1.15). Catalysed by ribokinase: rbsK.

Compounds on the reference map, across all species
Pyruvate; D-Glucose; D-Fructose 6-phosphate; D-Ribose 5-phosphate; D-Glyceraldehyde 3-phosphate; 5-Phospho-alpha-D-ribose 1-diphosphate; D-Ribose; 3-Phospho-D-glycerate; D-Glucono-1,5-lactone; D-Ribulose 5-phosphate; 2-Dehydro-3-deoxy-D-gluconate; beta-D-Glucose; D-Xylulose 5-phosphate; D-Gluconic acid; D-Glycerate; D-Erythrose 4-phosphate; 6-Phospho-D-gluconate; D-Fructose 1,6-bisphosphate; D-Glyceraldehyde; alpha-D-Ribose 1-phosphate; 2-Phospho-D-glycerate; alpha-D-Glucose 6-phosphate; 2-Deoxy-D-ribose 1-phosphate; 2-Deoxy-D-ribose 5-phosphate; D-Ribose 1,5-bisphosphate; beta-D-Glucose 6-phosphate; D-Ribulose 1,5-bisphosphate; 6-Phospho-2-dehydro-D-gluconate; D-Glucono-1,5-lactone 6-phosphate; Deoxyribose; Sedoheptulose; 2-Amino-2-deoxy-D-gluconate; 2-Dehydro-3-deoxy-6-phospho-D-gluconate; Sedoheptulose 7-phosphate; D-arabino-Hex-3-ulose 6-phosphate; 2-Keto-D-gluconic acid; D-Glucosaminate-6-phosphate

Modules complete in this genome
* Pentose phosphate pathway (Pentose phosphate cycle) (M00004)
* PRPP biosynthesis, ribose-5P => PRPP (M00005)
* Pentose phosphate pathway, oxidative phase, glucose-6P => ribulose-5P (M00006)
* Pentose phosphate pathway, non-oxidative phase, fructose-6P => ribose-5P (M00007)
* Entner-Doudoroff pathway, glucose-6P => glyceraldehyde-3P + pyruvate (M00008)

Related pathways
* Glycolysis / Gluconeogenesis; Pentose and glucuronate interconversions; Galactose metabolism; Purine metabolism; Pyrimidine metabolism; Histidine metabolism; Glyoxylate and dicarboxylate metabolism; Vitamin B6 metabolism
